Pathway: Apoptosis - multiple species - Puntigrus tetrazona (Sumatra barb)
KEGG pathway ptet04215
Organism: Puntigrus tetrazona (Sumatra barb) (Eukaryotes > Animals > Fishes > Cypriniformes)
The steps and any description are KEGG's general ones. This genome's genes are matched to them by orthology.
Class: Cellular Processes > Cell growth and death

Interactions and regulation (reference wiring, genes placed by orthology):
  Key: -> activation, -| inhibition, => induced expression, =| repressed expression, --- binding, -+- dissociation, ..> indirect effect, -/- lost interaction, ... state change.
  tnfrsf1a -> fadd
  fadd -> casp22 group (casp22, casp8, casp8l1, casp10, 122346881 [CASP8])
  casp22 group -> casp21/casp7
  bida/pmaip1/122357020 [BCL2L11] -| bcl2a/bcl2b/bcl2l1
  bcl2a/bcl2b/bcl2l1 -| baxa/zgc:153993
  diablob/diabloa -| birc2 group (birc2, xiap, birc5b, birc5a)
  birc2 group -| casp9; casp21/casp7; casp3a/casp3b
  casp9 -> casp21/casp7; casp3a/casp3b
  122356791 [HTRA2] -| birc2 group
  septin4a/septin4b -| birc2 group
  122347558 [CYC] -> apaf1
  apaf1 -> casp9
  mapk9 group (mapk9, mapk10, mapk8b, mapk8a) -> apaf1 (indirect effect)
  birc7 -| casp21/casp7
  ngfrb/nradd/122337427 [NGFR] -> fadd

Genes:
  apaf1 (122342892): apoptotic protease-activating factor [K02084]
  baxa (122338089): apoptosis regulator BAX [K02159]
  zgc:153993 (122349394): apoptosis regulator BAX [K02159]
  bcl2a (122329786): apoptosis regulator Bcl-2 [K02161]
  bcl2b (122360187): apoptosis regulator Bcl-2 [K02161]
  casp3a (122347890): caspase-3a [K02187; EC 3.4.22.56]
  casp3b (122358134): LOW QUALITY PROTEIN: caspase-3b [K02187; EC 3.4.22.56]
  fadd (122348403): FAS-associated death domain protein [K02373]
  boka (122346615): Bcl-2-related ovarian killer protein [K02561]
  bokb (122355380): Bcl-2-related ovarian killer protein [K02561]
  122337427: tumor necrosis factor receptor superfamily member 16-like [K02583]
  ngfrb (122355795): nerve growth factor receptor b isoform X1 [K02583]
  nradd (122359998): tumor necrosis factor receptor superfamily member 16 [K02583]
  tnfrsf1a (122360906): tumor necrosis factor receptor superfamily member 1A [K03158]
  casp21 (122340978): caspase 7 [K04397; EC 3.4.22.60]
  casp7 (122355659): caspase 7 [K04397; EC 3.4.22.60]
  casp22 (122345575): caspase-22 [K04398; EC 3.4.22.61]
  122346881: caspase 8 [K04398; EC 3.4.22.61]
  casp8 (122346883): caspase-8 [K04398; EC 3.4.22.61]
  casp8l1 (122346884): caspase 8, apoptosis-related cysteine peptidase, like 1 isoform X1 [K04398; EC 3.4.22.61]
  casp10 (122351455): caspase-8 [K04398; EC 3.4.22.61]
  casp9 (122329262): caspase 9 [K04399; EC 3.4.22.62]
  mapk9 (122326296): mitogen-activated protein kinase 9 isoform X1 [K04440; EC 2.7.11.24]
  mapk10 (122326583): mitogen-activated protein kinase 10 isoform X1 [K04440; EC 2.7.11.24]
  mapk8b (122333386): mitogen-activated protein kinase 8 isoform X1 [K04440; EC 2.7.11.24]
  mapk8a (122356615): mitogen-activated protein kinase 8 isoform X1 [K04440; EC 2.7.11.24]
  bcl2l1 (122328757): bcl-2-like protein 1 isoform X1 [K04570]
  xiap (122358298): E3 ubiquitin-protein ligase XIAP isoform X1 [K04725; EC 2.3.2.27]
  bida (122362523): BH3 interacting domain death agonist [K04726]
  becn1 (122355302): beclin [K08334]
  122356791: HtrA serine peptidase 2 [K08669; EC 3.4.21.108]
  birc5b (122329060): baculoviral IAP repeat-containing protein 5b [K08731]
  birc5a (122355665): baculoviral IAP repeat-containing protein 5a [K08731]
  122347558: cytochrome c [K08738]
  pmaip1 (122352570): phorbol-12-myristate-13-acetate-induced protein 1 [K10131]
  diablob (122326055): diablo, IAP-binding mitochondrial protein b [K10522]
  diabloa (122359459): diablo, IAP-binding mitochondrial protein a [K10522]
  birc6 (122361811): LOW QUALITY PROTEIN: baculoviral IAP repeat-containing protein 6 [K10586; EC 2.3.2.23]
  birc2 (122326132): baculoviral IAP repeat-containing protein 2 isoform X1 [K16060]
  birc7 (122328629): baculoviral IAP repeat-containing protein 7 isoform X1 [K16061]
  122357020: Bcl-2-like protein 11 [K16341]
  septin4a (122326439): septin 4a isoform X1 [K16943]
  septin4b (122359016): septin 4b isoform X1 [K16943]
